A KEGG organism pathway
Organism: Corticium candelabrum (Eukaryotes > Animals > other Metazoa > Poriferans)
Derived from the reference map by orthology, which does not show that the pathway is active here.
Only part of this genome's gene assignments is listed here.

Reactions
* (Gal)2 (Xyl)1 (Ser)1 => (Gal)2 (GlcA)1 (Xyl)1 (Ser)1. UDP-D-glucuronate + G00156 <=> UDP + G00157 (R05928, EC 2.4.1.135). Catalysed by galactosylgalactosylxylosylprotein 3-beta-glucuronosyltransferase 3: 134185434.

Other genes on the map
* 134181715: carbohydrate sulfotransferase 11-like [K01017; EC 2.8.2.5]
* 134182519: carbohydrate sulfotransferase 11-like [K01017; EC 2.8.2.5]
* 134182633: carbohydrate sulfotransferase 14-like [K01017; EC 2.8.2.5]
* 134188536: carbohydrate sulfotransferase 8-like [K01017; EC 2.8.2.5]
* 134186333: dermatan/chondrotin sulfate uronyl 2-O-sulfotransferase UST [K03193; EC 2.8.2.-]
* 134186095: chondroitin 4-sulfotransferase 12 [K04742; EC 2.8.2.5]

Name of this pathway: Glycosaminoglycan biosynthesis - chondroitin sulfate / dermatan sulfate - Corticium candelabrum
KEGG pathway cclm00532
Class: Metabolism > Glycan biosynthesis and metabolism
